Organism: Pandoraea terrae. Proteins placed by automatic annotation (unreviewed entries).

Member: cytochrome-c oxidase (EC 7.1.1.9). Genes: PTE30175_04252 (A0A5E4Y9C2)
  4 Fe(II)-[cytochrome c] + O2 + 8 H(+)(in) = 4 Fe(III)-[cytochrome c] + 2 H2O + 4 H(+)(out) [RHEA:11436]
Other members. Genes: PTE30175_02487 (A0A5E4VDR4)

Pathway: oxidative phosphorylation (energy metabolism) in Pandoraea terrae.
